One subsystem of Gut microbiome atlas model msp_0502, a genome-scale metabolic model of unclassified Bacteroides (metagenomic species pangenome msp_0502): 4 reactions.
The model file names no subsystems; reactions are grouped by the subsystem or pathway that their identifiers have in BiGG, VMH, KEGG or MetaCyc, so a group may be only a fragment of its pathway.

reaction | equation | compartment | EC | gene rule | PMID
Taurocholate amidohydrolase | H2O + Taurocholate <-> Taurine + Cholate | cytosol | 3.5.1.24 | - | -
chenodeoxycholoyltaurine amidohydrolase | H2O + Taurochenodeoxycholate <-> Taurine + Chenodiol | cytosol | 3.5.1.24, 3.5.1.74 | - | -
Glycochenodeoxycholate amidohydrolase | H2O + Glycochenodeoxycholate <-> Glycine + Chenodiol | cytosol | 3.5.1.24 | - | -
Glycocholate amidohydrolase | H2O + Glycocholate <-> Glycine + Cholate | cytosol | 3.5.1.24 | - | -

Subsystem: Primary bile acid biosynthesis